MapMan bin: Solute transport > carrier-mediated transport > MOP superfamily > MATE family
Species: Sequoiadendron giganteum
Database: MapMan bin assignment (PLAZA 5.0)
Identifier: 24.2.4.1
Parent bin: Solute transport > carrier-mediated transport > MOP superfamily
Child terms with annotated genes: Solute transport > carrier-mediated transport > MOP superfamily > MATE family > metabolite transporter (DTX) (98); Solute transport > carrier-mediated transport > MOP superfamily > MATE family > metabolite transporter (EDS5) (7); Solute transport > carrier-mediated transport > MOP superfamily > MATE family > metal-citrate complex transporter (FRD) (4)

Solute transport > carrier-mediated transport > MOP superfamily > MATE family > metabolite transporter (DTX) (98):
SEGI_00067, SEGI_00482, SEGI_00802, SEGI_01436, SEGI_02061, SEGI_02533, SEGI_03630, SEGI_03946, SEGI_04680, SEGI_04690, SEGI_05218, SEGI_05409, SEGI_07439, SEGI_08177, SEGI_08311, SEGI_08711, SEGI_09793, SEGI_10283, SEGI_10454, SEGI_10570, SEGI_10577, SEGI_11148, SEGI_11281, SEGI_11460, SEGI_11648,
SEGI_11686, SEGI_11691, SEGI_11969, SEGI_12605, SEGI_12611, SEGI_13503, SEGI_13613, SEGI_13727, SEGI_13770, SEGI_14018, SEGI_14318, SEGI_15124, SEGI_15453, SEGI_16268, SEGI_16504, SEGI_16984, SEGI_18286, SEGI_18952, SEGI_19549, SEGI_19652, SEGI_21123, SEGI_21668, SEGI_21672, SEGI_22728, SEGI_23060,
SEGI_23392, SEGI_24843, SEGI_25025, SEGI_25026, SEGI_25188, SEGI_25819, SEGI_27010, SEGI_28442, SEGI_28632, SEGI_28842, SEGI_29079, SEGI_29152, SEGI_29254, SEGI_29648, SEGI_29762, SEGI_29950, SEGI_29985, SEGI_30110, SEGI_30214, SEGI_30804, SEGI_32095, SEGI_32477, SEGI_32517, SEGI_32694, SEGI_32941,
SEGI_33296, SEGI_33502, SEGI_33644, SEGI_34308, SEGI_34385, SEGI_35133, SEGI_35298, SEGI_35805, SEGI_35836, SEGI_35971, SEGI_36958, SEGI_37145, SEGI_37573, SEGI_37810, SEGI_38481, SEGI_38590, SEGI_38929, SEGI_38999, SEGI_39173, SEGI_39950, SEGI_40038, SEGI_40552, SEGI_41179

Solute transport > carrier-mediated transport > MOP superfamily > MATE family > metabolite transporter (EDS5) (7):
SEGI_05866 SEGI_14307 SEGI_16236 SEGI_24714 SEGI_30973 SEGI_37498 SEGI_41416

Solute transport > carrier-mediated transport > MOP superfamily > MATE family > metal-citrate complex transporter (FRD) (4):
SEGI_39170, SEGI_10511, SEGI_20886, SEGI_12605
